Complex: Predicted complex DGKG-DGKH-DHTKD1-ZC2HC1A
Organism: Homo sapiens
Complex Portal accession: CPX-17043

Components:
DGKG (Diacylglycerol kinase gamma, UniProt P49619)
DGKH (Diacylglycerol kinase eta, UniProt Q86XP1)
ZC2HC1A (Zinc finger C2HC domain-containing protein 1A, UniProt Q96GY0)
DHTKD1 (2-oxoadipate dehydrogenase complex component E1, UniProt Q96HY7)

hu.MAP: huMAP3_11321.1
Evidence: machine learning method evidence used in automatic assertion (ECO:0008004)